Organism: Homo sapiens

Predicted complexes listed under this subunit:
1. FH, [this subunit] [hu.MAP3]
2. MDH2, [this subunit] [hu.MAP]
3. GOT2, CAT, IDI1, [this subunit] [hu.MAP2]
4. GOT2, PGM1, CRYZ, [this subunit] [hu.MAP2]
5. CAT, PGM1, PDCD6IP, [this subunit], MSRA [hu.MAP2]
6. DBI, FH, ETFA, ALDH4A1, PGM1, [this subunit], MSRA [hu.MAP2]
7. HMGN5, ARHGAP1, PAK2, HIBCH, ARPIN, [this subunit], NLN, FTO, DCPH1 [hu.MAP3]

Subunit: ACO2